Organism: Galbula dea. Proteins placed by automatic annotation (unreviewed entries).

Sub-pathway: UDP-alpha-D-glucuronate from UDP-alpha-D-glucose
Step 1 of 1: UDP-glucose 6-dehydrogenase (EC 1.1.1.22). Genes: Ugdh (GALDEA_R14541, A0A7K9TEQ4)
  UDP-alpha-D-glucose + 2 NAD(+) + H2O = UDP-alpha-D-glucuronate + 2 NADH + 3 H(+) [RHEA:23596]

Pathway: UDP-alpha-D-glucuronate biosynthesis (nucleotide-sugar biosynthesis) in Galbula dea.
